# RNA biosynthesis > RNA polymerase II-dependent transcription > transcription initiation > TFIIh basal transcription factor complex > core module > component RAD3/XPD

Organism: Fragaria vesca
Source: MapMan bin assignment (PLAZA 5.0)

Genes assigned to this bin (1):
- FvH4_2g23690

Identifier: 15.3.3.5.1.1
Parent bin: RNA biosynthesis > RNA polymerase II-dependent transcription > transcription initiation > TFIIh basal transcription factor complex > core module
